Gastric acid secretion - Pan troglodytes (chimpanzee)
KEGG pathway ptr04971
Organism: Pan troglodytes (chimpanzee) (Eukaryotes > Animals > Mammals > Primates)
Genes are placed on KEGG's reference pathway by orthology. The organism may not use every step.
Class: Organismal Systems > Digestive system

Gastric acid is a key factor in normal upper gastrointestinal functions, including protein digestion and calcium and iron absorption, as well as providing some protection against bacterial infections. The principal stimulants of acid secretion at the level of the parietal cell are histamine (paracrine), gastrin (hormonal), and acetycholine (ACh; neurocrine). Stimulation of acid secretion typically involves an initial elevation of intracellular calcium and cAMP, followed by activation of protein kinase cascades, which trigger the translocation of the proton pump, H+,K+-ATPase, from cytoplasmic tubulovesicles to the apical plasma membrane and thereby H+ secretion into the stomach lumen.

## Interactions and regulation (reference wiring, genes placed by orthology)
Acetylcholine activates CHRM3.
CHRM3 activates GNAQ.
GNAQ activates PLCB3 group (PLCB3, PLCB2, PLCB4, PLCB1).
PLCB3 group activates D-myo-Inositol 1,4,5-trisphosphate.
D-myo-Inositol 1,4,5-trisphosphate activates ITPR1/ITPR2/ITPR3.
Diacylglycerol activates PLCB3 group and PRKCB/PRKCA/PRKCG.
PRKCB/PRKCA/PRKCG activates EZR by phosphorylation.
EZR binds ACTB group (ACTB, actin, ACTG1, 469722 [ACTB_G1]).
GAST activates CCKBR.
CCKBR activates GNAQ.
Calcium cation activates CALML4 group (CALML4, CALM3, CALM2, CALML3, CALML5, CALM1, CALML6, 468313 [CALM]).
CALML4 group activates CAMK2D group (CAMK2D, CAMK2A, CAMK2B, CAMK2G, 450529 [CAMK2]) and MYLK group (MYLK, MYLK3, MYLK4, MYLK2).
SST activates SSTR2.
SSTR2 activates GNAI3/GNAI1/GNAI2.
GNAI3/GNAI1/GNAI2 inhibits ADCY1 group (ADCY1, ADCY2, ADCY3, ADCY4, ADCY5, ADCY6, ADCY7, ADCY8, ADCY9).
ADCY1 group activates 3',5'-Cyclic AMP.
3',5'-Cyclic AMP activates PRKACA group (PRKACA, PRKY, PRKACB, PRKACG, PRKX).
3',5'-Cyclic AMP indirectly activates KCNE2/KCNQ1 and KCNJ1 group (KCNJ1, KCNJ2, KCNJ10, KCNJ15, KCNJ16).
PRKACA group activates EZR by phosphorylation.
Histamine activates HRH2.
HRH2 activates GNAS/104003639 [GNAS].
GNAS/104003639 [GNAS] activates ADCY1 group.

## Genes
MYLK (101057233): myosin light chain kinase, smooth muscle isoform X2 [K00907; EC 2.7.11.18]
MYLK3 (465143): myosin light chain kinase 3 isoform X1 [K00907; EC 2.7.11.18]
MYLK4 (471840): myosin light chain kinase family member 4 isoform X1 [K00907; EC 2.7.11.18]
MYLK2 (742591): myosin light chain kinase 2, skeletal/cardiac muscle [K00907; EC 2.7.11.18]
ATP1A3 (456068): sodium/potassium-transporting ATPase subunit alpha-3 isoform X1 [K01539; EC 7.2.2.13]
ATP1A1 (457152): sodium/potassium-transporting ATPase subunit alpha-1 isoform X3 [K01539; EC 7.2.2.13]
ATP1A2 (457432): sodium/potassium-transporting ATPase subunit alpha-2 [K01539; EC 7.2.2.13]
ATP1A4 (458010): sodium/potassium-transporting ATPase subunit alpha-4 [K01539; EC 7.2.2.13]
ATP1B1 (457497): sodium/potassium-transporting ATPase subunit beta-1 [K01540]
ATP1B4 (738390): protein ATP1B4 isoform X1 [K01540]
ATP1B3 (746692): sodium/potassium-transporting ATPase subunit beta-3 isoform X1 [K01540]
ATP1B2 (749043): sodium/potassium-transporting ATPase subunit beta-2 [K01540]
ATP4A (747915): potassium-transporting ATPase alpha chain 1 [K01542; EC 7.2.2.19]
ATP4B (738405): potassium-transporting ATPase subunit beta [K01543; EC 7.2.2.19]
CALML4 (453534): calmodulin-like protein 4 isoform X2 [K02183]
CALM3 (456153): calmodulin-3 [K02183]
CALM2 (459213): calmodulin-2 [K02183]
CALML3 (466008): calmodulin-like protein 3 [K02183]
468313: calmodulin-2-like [K02183]
CALML5 (737566): calmodulin-like protein 5 [K02183]
CALM1 (738819): calmodulin-1 [K02183]
CALML6 (743250): calmodulin-like protein 6 isoform X1 [K02183]
PRKCB (453993): protein kinase C beta type isoform X2 [K02677, K19662; EC 2.7.11.13, 2.7.11.13]
PRKCA (454832): protein kinase C alpha type isoform X2 [K02677; EC 2.7.11.13]
PRKCG (456276): protein kinase C gamma type [K02677, K19663; EC 2.7.11.13, 2.7.11.13]
CHRM3 (469725): muscarinic acetylcholine receptor M3 [K04131]
HRH2 (471750): histamine H2 receptor [K04150]
CCKBR (466414): gastrin/cholecystokinin type B receptor isoform X1 [K04195]
SSTR2 (454854): somatostatin receptor type 2 [K04218]
PRKACA (107966260): cAMP-dependent protein kinase catalytic subunit alpha isoform X1 [K04345; EC 2.7.11.11]
PRKY (449495): protein kinase, X-linked [K04345; EC 2.7.11.11]
PRKACA (455776): protein kinase, cAMP-dependent, catalytic, alpha [K04345; EC 2.7.11.11]
PRKACB (469367): cAMP-dependent protein kinase catalytic subunit beta isoform X11 [K04345; EC 2.7.11.11]
PRKACG (472944): cAMP-dependent protein kinase catalytic subunit gamma [K04345; EC 2.7.11.11]
PRKX (751063): cAMP-dependent protein kinase catalytic subunit PRKX-like; K04345 protein kinase A [K04345; EC 2.7.11.11]
450529: calcium/calmodulin-dependent protein kinase type II subunit gamma-like; K04515 calcium/calmodulin-dependent protein kinase (CaM kinase) II [K04515; EC 2.7.11.17]
CAMK2D (461445): calcium/calmodulin-dependent protein kinase type II subunit delta isoform X14 [K04515; EC 2.7.11.17]
CAMK2A (462189): calcium/calmodulin-dependent protein kinase type II subunit alpha isoform X1 [K04515; EC 2.7.11.17]
CAMK2B (738167): calcium/calmodulin-dependent protein kinase type II subunit beta isoform X1 [K04515; EC 2.7.11.17]
CAMK2G (738330): calcium/calmodulin-dependent protein kinase type II subunit gamma isoform X1 [K04515; EC 2.7.11.17]
GNAI3 (457093): guanine nucleotide-binding protein G(k) subunit alpha [K04630]
GNAI1 (472425): guanine nucleotide-binding protein G(i) subunit alpha-1 isoform X1 [K04630]
GNAI2 (744773): guanine nucleotide-binding protein G(i) subunit alpha-2 [K04630]
104003639: neuroendocrine secretory protein 55 [K04632]
GNAS (469986): guanine nucleotide-binding protein G(s) subunit alpha isoform X5 [K04632]
GNAQ (472962): guanine nucleotide-binding protein G(q) subunit alpha isoform X1 [K04634]
KCNE2 (746889): potassium voltage-gated channel Isk-related subfamily E member 2 [K04896]
KCNK2 (457734): potassium channel subfamily K member 2 isoform X3 [K04913]
KCNK10 (736753): potassium channel subfamily K member 10 isoform X1 [K04920]
KCNQ1 (450957): potassium voltage-gated channel subfamily KQT member 1 isoform X1 [K04926]
ITPR1 (460134): inositol 1,4,5-trisphosphate receptor type 1 isoform X1 [K04958]
ITPR2 (473389): inositol 1,4,5-trisphosphate receptor type 2 isoform X1 [K04959]
ITPR3 (462618): inositol 1,4,5-trisphosphate receptor type 3 isoform X1 [K04960]
KCNJ1 (466846): potassium inwardly-rectifying channel subfamily J member 1 [K04995]
KCNJ2 (129135368): potassium inwardly rectifying channel subfamily J member 2 [K04996]
KCNJ10 (457431): potassium inwardly-rectifying channel subfamily J member 10 [K05003]
KCNJ15 (747512): potassium inwardly-rectifying channel subfamily J member 15 [K05008]
KCNJ16 (468311): potassium inwardly-rectifying channel subfamily J member 16 [K05009]
CFTR (463674): cystic fibrosis transmembrane conductance regulator [K05031; EC 5.6.1.6]
SST (471035): somatostatin [K05237]
ACTB (450133): actin, cytoplasmic 1 [K05692]
469722: LOW QUALITY PROTEIN: actin-like [K05692]
actin (744996): K05692 actin beta/gamma 1 [K05692]
ACTG1 (746570): actin, cytoplasmic 2 [K05692]
SLC9A1 (456669): sodium/hydrogen exchanger 1 isoform X1 [K05742]
PLCB3 (451290): 1-phosphatidylinositol 4,5-bisphosphate phosphodiesterase beta-3 [K05858; EC 3.1.4.11]
PLCB2 (453330): 1-phosphatidylinositol 4,5-bisphosphate phosphodiesterase beta-2 isoform X1 [K05858; EC 3.1.4.11]
PLCB4 (458093): 1-phosphatidylinositol 4,5-bisphosphate phosphodiesterase beta-4 isoform X5 [K05858; EC 3.1.4.11]
PLCB1 (469875): 1-phosphatidylinositol 4,5-bisphosphate phosphodiesterase beta-1 isoform X2 [K05858; EC 3.1.4.11]
EZR (463100): ezrin [K08007]
ADCY1 (463392): adenylate cyclase type 1 [K08041; EC 4.6.1.1]
ADCY2 (100608010): adenylate cyclase type 2 isoform X1 [K08042; EC 4.6.1.1]
ADCY3 (459070): adenylate cyclase type 3 isoform X1 [K08043; EC 4.6.1.1]
ADCY4 (452819): adenylate cyclase type 4 isoform X1 [K08044; EC 4.6.1.1]
ADCY5 (470905): adenylate cyclase type 5 isoform X1 [K08045; EC 4.6.1.1]
ADCY6 (451866): adenylate cyclase type 6 [K08046; EC 4.6.1.1]
ADCY7 (473278): adenylate cyclase type 7 isoform X1 [K08047; EC 4.6.1.1]
ADCY8 (464400): adenylate cyclase type 8 isoform X1 [K08048; EC 4.6.1.1]
ADCY9 (453869): adenylate cyclase type 9 isoform X1 [K08049; EC 4.6.1.1]
GAST (468262): gastrin [K13768]
SLC4A2 (463890): anion exchange protein 2 isoform X1 [K13855]
SLC9A4 (744316): sodium/hydrogen exchanger 4 [K13961]
SLC26A7 (464283): anion exchange transporter isoform X1 [K13962]
CA2 (450162): carbonic anhydrase 2 [K18245; EC 4.2.1.1]
